GDP-alpha-D-mannose biosynthesis in Parendozoicomonas haliclonae

Class: Nucleotide-sugar biosynthesis. Proteins placed by automatic annotation (unreviewed entries).

Sub-pathway: GDP-alpha-D-mannose from alpha-D-mannose 1-phosphate (GTP route)
Step 1 of 1: mannose-1-phosphate guanylyltransferase (EC 2.7.7.13). Genes: manC1_1 (EHSB41UT_02615, A0A1X7AL35), manC1_2 (EHSB41UT_04701, A0A1X7ARV8)
  alpha-D-mannose 1-phosphate + GTP + H(+) = GDP-alpha-D-mannose + diphosphate [RHEA:15229]
